AGORA2 Lachnospiraceae nov ERR1022398: genome-scale metabolic model of Lachnospiraceae nov ERR1022398 (version 2.01)
AGORA2 reconstructs the metabolism of human-associated microbes: drafts from KBase/ModelSEED refined with the DEMETER pipeline (Heinken et al. 2023, PMID 36658342).

The model has 979 reactions, 929 metabolites and 683 genes. Metabolites by compartment: cytoplasm 831, extracellular 98.
Reactions are grouped by the subsystem they have in other AGORA2 strains.

Subsystems (reactions, genes):
- Glycerophospholipid metabolism: 167, 24
- Exchange/demand reaction: 109, 114
- Transport, extracellular: 107, 91
- Fatty acid synthesis: 97, 10
- Cell wall biosynthesis: 29, 16
- Vitamin B12 metabolism: 28, 16
- Glycolysis/gluconeogenesis: 27, 32
- Nucleotide interconversion: 27, 27
- Valine, leucine, and isoleucine metabolism: 24, 18
- Folate metabolism: 20, 13
- Peptide metabolism: 18, 4
- Pyruvate metabolism: 15, 33
- Pentose phosphate pathway: 15, 32
- Terpenoid backbone biosynthesis: 14, 9
- Methionine and cysteine metabolism: 13, 16
- Ubiquinone and other terpenoid-quinone biosynthesis: 13, 0
- NAD metabolism: 13, 9
- Arginine and proline metabolism: 12, 16
- Purine synthesis: 11, 9
- Aminosugar metabolism: 11, 11
- Glycine, serine, alanine, and threonine metabolism: 11, 11
- CoA synthesis: 10, 9
- Vitamin B2 metabolism: 10, 11
- Histidine metabolism: 10, 10
- Phenylalanine metabolism: 10, 14
- Tryptophan metabolism: 9, 8
- Starch and sucrose metabolism: 9, 8
- Pyrimidine synthesis: 9, 18
- Citric acid cycle: 9, 6
- Fatty acid oxidation: 8, 5
- Thiamine metabolism: 8, 13
- Vitamin B6 metabolism: 7, 6
- Glutamate metabolism: 6, 12
- Alanine and aspartate metabolism: 6, 9
- Respiration: 6, 13
- Propanoate metabolism: 5, 12
- Lysine metabolism: 5, 4
- Urea cycle: 5, 6
- Pyrimidine catabolism: 5, 6
- Fructose and mannose metabolism: 5, 8
- Galactose metabolism: 5, 6
- Nucleotide salvage pathway: 4, 3
- Heme synthesis: 4, 4
- Cholesterol metabolism: 4, 3
- Purine catabolism: 3, 5
- Sulfur metabolism: 3, 7
- Glutathione metabolism: 3, 5
- Glyoxylate and dicarboxylate metabolism: 3, 8
- Unassigned: 3, 3
- Tyrosine metabolism: 3, 7
- Butanoate metabolism: 2, 3
- Biotin metabolism: 2, 4
- Nucleotide sugar metabolism: 2, 3
- tRNA Charging: 2, 2
- Aminobenzoate degradation: 1, 1
- Methane metabolism: 1, 1
- Pentose and glucuronate interconversions: 1, 1
- Beta-alanine metabolism: 1, 1
- Benzoate degradation: 1, 1
- Tetrahydrobiopterin metabolism: 1, 1
- Miscellaneous: 1, 0
- Squalene and cholesterol synthesis: 1, 1
- Oxidative phosphorylation: 1, 1
- Selenoamino acid metabolism: 1, 1
- Lipopolysaccharide biosynthesis: 1, 1
- ROS detoxification: 1, 4
- Reactions with no subsystem: 1, 0